Coenzyme A biosynthesis in Pandoraea morbifera

Class: Cofactor biosynthesis. Proteins placed by automatic annotation (unreviewed entries).

Sub-pathway: CoA from (R)-pantothenate
Step 1 of 5: pantothenate kinase (EC 2.7.1.33). Genes: coaX (PMO31116_01171, A0A5E4T7B7)
  (R)-pantothenate + ATP = (R)-4'-phosphopantothenate + ADP + H(+) [RHEA:16373]
Step 3 of 5: phosphopantothenoylcysteine decarboxylase (EC 4.1.1.36); phosphopantothenate--cysteine ligase (CTP) (EC 6.3.2.5). Genes: coaBC (PMO31116_03196, A0A5E4WH71)
  N-[(R)-4-phosphopantothenoyl]-L-cysteine + H(+) = (R)-4'-phosphopantetheine + CO2 [RHEA:16793]
  (R)-4'-phosphopantothenate + L-cysteine + CTP = N-[(R)-4-phosphopantothenoyl]-L-cysteine + CMP + diphosphate + H(+) [RHEA:19397]
Step 4 of 5: pantetheine-phosphate adenylyltransferase (EC 2.7.7.3). Genes: coaD (PMO31116_01083, A0A5E4T1B7)
  (R)-4'-phosphopantetheine + ATP + H(+) = 3'-dephospho-CoA + diphosphate [RHEA:19801]
Step 5 of 5: dephospho-CoA kinase (EC 2.7.1.24). Genes: coaE (PMO31116_01968, A0A5E4UDS1)
  3'-dephospho-CoA + ATP = ADP + CoA + H(+) [RHEA:18245]
